Glycogen biosynthesis in Corallococcus coralloides DSM 2259

Class: Glycan biosynthesis. Proteins placed by automatic annotation (unreviewed entries).

Member: glucose-1-phosphate adenylyltransferase (EC 2.7.7.27). Genes: glgC (COCOR_01534, H8MWV7)
  alpha-D-glucose 1-phosphate + ATP + H(+) = ADP-alpha-D-glucose + diphosphate [RHEA:12120]
Member: starch synthase (EC 2.4.1.21). Genes: glgA (COCOR_01193, H8MQK8)
  [(1->4)-alpha-D-glucosyl](n) + ADP-alpha-D-glucose = [(1->4)-alpha-D-glucosyl](n+1) + ADP + H(+) [RHEA:18189]
Other members. Genes: glgB (COCOR_04335, H8N1U7)
